# Cell cycle organisation > DNA replication > elongation > DNA-tracking platform > PCNA sliding clamp loader complex

Organism: Eucalyptus grandis
Source: MapMan bin assignment (PLAZA 5.0)

Cell cycle organisation > DNA replication > elongation > DNA-tracking platform > PCNA sliding clamp loader complex > component RFC1 (1):
LOC104421373

Cell cycle organisation > DNA replication > elongation > DNA-tracking platform > PCNA sliding clamp loader complex > component RFC2 (1):
- LOC104441792 (replication factor C subunit 2)

Cell cycle organisation > DNA replication > elongation > DNA-tracking platform > PCNA sliding clamp loader complex > component RFC3 (2):
LOC104443285, Eucgr.A02136

Cell cycle organisation > DNA replication > elongation > DNA-tracking platform > PCNA sliding clamp loader complex > component RFC4 (1):
- LOC104450918 (replication factor C subunit 2)

Cell cycle organisation > DNA replication > elongation > DNA-tracking platform > PCNA sliding clamp loader complex > component RFC5 (1):
LOC104450925

Identifier: 13.2.3.4.2
Parent bin: Cell cycle organisation > DNA replication > elongation > DNA-tracking platform
Child terms with annotated genes: Cell cycle organisation > DNA replication > elongation > DNA-tracking platform > PCNA sliding clamp loader complex > component RFC1 (1); Cell cycle organisation > DNA replication > elongation > DNA-tracking platform > PCNA sliding clamp loader complex > component RFC2 (1); Cell cycle organisation > DNA replication > elongation > DNA-tracking platform > PCNA sliding clamp loader complex > component RFC3 (2); Cell cycle organisation > DNA replication > elongation > DNA-tracking platform > PCNA sliding clamp loader complex > component RFC4 (1); Cell cycle organisation > DNA replication > elongation > DNA-tracking platform > PCNA sliding clamp loader complex > component RFC5 (1)
